L-proline degradation into L-glutamate in Hyphomicrobium nitrativorans NL23

Class: Amino-acid degradation. Proteins placed by automatic annotation (unreviewed entries).

Sub-pathway: L-glutamate from L-proline
Step 2 of 2: L-glutamate gamma-semialdehyde dehydrogenase (EC 1.2.1.88); proline dehydrogenase (EC 1.5.5.2). Genes: W911_15100 (V5SEX9)
  L-glutamate 5-semialdehyde + NAD(+) + H2O = L-glutamate + NADH + 2 H(+) [RHEA:30235]
  L-proline + a quinone = (S)-1-pyrroline-5-carboxylate + a quinol + H(+) [RHEA:23784]
